Organism: Rhodobium orientis. Proteins placed by automatic annotation (unreviewed entries).

Sub-pathway: isopentenyl diphosphate from 1-deoxy-D-xylulose 5-phosphate
Step 1 of 6: 1-deoxy-D-xylulose-5-phosphate reductoisomerase (EC 1.1.1.267). Genes: dxr (CH339_05890, A0A327JSP8)
  2-C-methyl-D-erythritol 4-phosphate + NADP(+) = 1-deoxy-D-xylulose 5-phosphate + NADPH + H(+) [RHEA:13717]
Step 3 of 6: 4-(cytidine 5'-diphospho)-2-C-methyl-D-erythritol kinase (EC 2.7.1.148). Genes: ispE (CH339_22700, A0A327JHY8)
  4-CDP-2-C-methyl-D-erythritol + ATP = 4-CDP-2-C-methyl-D-erythritol 2-phosphate + ADP + H(+) [RHEA:18437]
Step 4 of 6: 2-C-methyl-D-erythritol 2,4-cyclodiphosphate synthase (EC 4.6.1.12); 2-C-methyl-D-erythritol 4-phosphate cytidylyltransferase (EC 2.7.7.60). Genes: ispDF (CH339_05785, A0A327JSM7)
  4-CDP-2-C-methyl-D-erythritol 2-phosphate = 2-C-methyl-D-erythritol 2,4-cyclic diphosphate + CMP [RHEA:23864]
  2-C-methyl-D-erythritol 4-phosphate + CTP + H(+) = 4-CDP-2-C-methyl-D-erythritol + diphosphate [RHEA:13429]
Step 5 of 6: (E)-4-hydroxy-3-methylbut-2-enyl-diphosphate synthase (flavodoxin) (EC 1.17.7.3). Genes: ispG (CH339_19775, A0A327JFB1)
  (2E)-4-hydroxy-3-methylbut-2-enyl diphosphate + oxidized [flavodoxin] + H2O + 2 H(+) = 2-C-methyl-D-erythritol 2,4-cyclic diphosphate + reduced [flavodoxin] [RHEA:43604]
Step 6 of 6: 4-hydroxy-3-methylbut-2-enyl diphosphate reductase (EC 1.17.7.4). Genes: ispH (CH339_08255, A0A327JP54)
  isopentenyl diphosphate + 2 oxidized [2Fe-2S]-[ferredoxin] + H2O = (2E)-4-hydroxy-3-methylbut-2-enyl diphosphate + 2 reduced [2Fe-2S]-[ferredoxin] + 2 H(+) [RHEA:24488]
  dimethylallyl diphosphate + 2 oxidized [2Fe-2S]-[ferredoxin] + H2O = (2E)-4-hydroxy-3-methylbut-2-enyl diphosphate + 2 reduced [2Fe-2S]-[ferredoxin] + 2 H(+) [RHEA:24825]

Pathway: isopentenyl diphosphate biosynthesis via DXP pathway (isoprenoid biosynthesis) in Rhodobium orientis.
